A KEGG organism pathway
Organism: Pseudomonas gorinensis (Prokaryotes > Bacteria > other Gammaproteobacteria > Pseudomonas)
Genes are placed on KEGG's reference pathway by orthology. The organism may not use every step.
Only part of this genome's gene assignments is listed here.

Reactions:
p-Tolualdehyde => Toluate. p-Tolualdehyde + NADP+ + H2O <=> Toluate + NADPH + H+ (R05289, EC 1.2.1.28). Catalysed by benzaldehyde dehydrogenase (NAD): U771_11735.
2-Methylbenzaldehyde => o-Toluate. 2-Methylbenzaldehyde + NADP+ + H2O <=> o-Toluate + NADPH + H+ (R05663, EC 1.2.1.28). Catalysed by benzaldehyde dehydrogenase (NAD): U771_11735.
3-Methylbenzaldehyde => m-Methylbenzoate. 3-Methylbenzaldehyde + NADP+ + H2O <=> m-Methylbenzoate + NADPH + H+ (R05664, EC 1.2.1.28). Catalysed by benzaldehyde dehydrogenase (NAD): U771_11735.
2-Hydroxy-2,4-pentadienoate => 4-Hydroxy-2-oxopentanoate. 2-Hydroxy-2,4-pentadienoate + H2O <=> 4-Hydroxy-2-oxopentanoate (R02601, EC 4.2.1.80). Catalysed by 2-keto-4-pentenoate hydratase: U771_16370.
2-Hydroxy-5-methyl-cis,cis-muconate <=> 2-Oxo-5-methyl-cis-muconate (R05389, EC 5.3.2.6). Catalysed by 4-oxalocrotonate tautomerase: U771_16140.

This pathway is Xylene degradation - Pseudomonas gorinensis.
KEGG pathway psk00622
Class: Metabolism > Xenobiotics biodegradation and metabolism
